Glycine biosynthesis in Candidatus [Bacteroides] periocalifornicus

Class: Amino-acid biosynthesis. Proteins placed by automatic annotation (unreviewed entries).

Sub-pathway: glycine from L-serine
Step 1 of 1: glycine hydroxymethyltransferase (EC 2.1.2.1). Genes: glyA (AL399_05340, A0A0Q4B989)
  (6R)-5,10-methylene-5,6,7,8-tetrahydrofolate + glycine + H2O = (6S)-5,6,7,8-tetrahydrofolate + L-serine [RHEA:15481]
